Solute transport > carrier-mediated transport > MFS superfamily > ATP:ADP antiporter (NTT)
Saccharum spontaneum, MapMan bin assignment (PLAZA 5.0)

Identifier: 24.2.2.14
Parent bin: Solute transport > carrier-mediated transport > MFS superfamily

Genes assigned to this bin (9):
- Sspon.04G0015320-2B
- Sspon.04G0015320-4D
- Sspon.03G0010270-4D
- Sspon.03G0010270-1A
- Sspon.03G0010270-3C
- Sspon.04G0015320-1P
- Sspon.04G0015320-3C
- Sspon.03G0010270-2B
- Sspon.04G0015320-1A
